Organism: Mus musculus
EC: 3.1.3.16

Reactions catalysed:
Ethylene-responsive transcription factor ESR1 + Phosphate => Ethylene-responsive transcription factor ESR1
Cyclic AMP-responsive element-binding protein 1 + Phosphate => Cyclic AMP-responsive element-binding protein 1

Function:
Protein phosphatase that associates with over 200 regulatory proteins to form highly specific holoenzymes which dephosphorylate hundreds of biological targets. Protein phosphatase 1 (PP1) is essential for cell division, and participates in the regulation of glycogen metabolism, muscle contractility and protein synthesis. Involved in regulation of ionic conductances and long-term synaptic plasticity. May play an important role in dephosphorylating substrates such as the postsynaptic density-associated Ca(2+)/calmodulin dependent protein kinase II. Component of the PTW/PP1 phosphatase complex, which plays a role in the control of chromatin structure and cell cycle progression during the transition from mitosis into interphase. Regulates NEK2 function in terms of kinase activity and centrosome number and splitting, both in the presence and absence of radiation-induced DNA damage. Regulator of neural tube and optic fissure closure, and enteric neural crest cell (ENCCs) migration during development. In balance with CSNK1D and CSNK1E, determines the circadian period length, through the regulation of the speed and rhythmicity of PER1 and PER2 phosphorylation. May dephosphorylate CSNK1D and CSNK1E. Dephosphorylates CENPA (By similarity). Dephosphorylates the 'Ser-139' residue of ATG16L1 causing dissociation of ATG12-ATG5-ATG16L1 complex, thereby inhibiting autophagy (By similarity).

Enzyme or complex: Serine/threonine-protein phosphatase PP1-alpha catalytic subunit (Ppp1ca, UniProt Q9Z1G2)